Fatty acids biosynthesis in Melittangium boletus DSM 14713

Genome GCF_002305855.1 (Myxococcota); 15 of 15 orthologous groups present.

- AccA, Acetyl-CoA carboxylase alpha subunit (COG0825; EC 6.4.1.2): MEBOL_RS32455 (WP_095981071.1, 322 aa)
- AccB, Biotin carboxyl carrier protein (COG0511): MEBOL_RS07155 (WP_095976708.1, 196 aa), MEBOL_RS42585 (WP_095976563.1, 70 aa)
- AccC, Biotin carboxylase (COG0439; EC 6.3.4.14): MEBOL_RS20450 (WP_095979016.1, 386 aa), MEBOL_RS39140 (WP_095982188.1, 386 aa), MEBOL_RS39380 (WP_095982228.1, 415 aa)
- AccD, Acetyl-CoA carboxylase beta subunit (COG0777; EC 6.4.1.2): MEBOL_RS02240 (WP_095975862.1, 281 aa), MEBOL_RS33310 (WP_095981208.1, 292 aa)
- FabD, Malonyl CoA-acyl carrier protein transacylase (COG0331; EC 2.3.1.39): MEBOL_RS30040 (WP_095980656.1, 312 aa), MEBOL_RS33290 (WP_095981204.1, 305 aa)
- FabH, 3-oxoacyl-[acyl-carrier-protein] synthase III (COG0332; EC 2.3.1.41;EC 2.3.1.180): MEBOL_RS18220 (WP_095978637.1, 331 aa), MEBOL_RS30035 (WP_095980655.1, 327 aa)
- FabG, 3-oxoacyl-[acyl-carrier-protein] reductase (COG1028; EC 1.1.1.100): MEBOL_RS01280 (WP_170115424.1, 3008 aa), MEBOL_RS04670 (WP_095976279.1, 257 aa), MEBOL_RS04935 (WP_095976328.1, 264 aa), MEBOL_RS07520 (WP_095976771.1, 267 aa), MEBOL_RS08485 (WP_095976941.1, 1843 aa), MEBOL_RS08500 (WP_095976943.1, 1831 aa), MEBOL_RS08505 (WP_095976944.1, 1849 aa), MEBOL_RS08510 (WP_095976945.1, 2978 aa), MEBOL_RS08515 (WP_179956399.1, 1428 aa), MEBOL_RS08740 (WP_095976985.1, 296 aa), MEBOL_RS10095 (WP_095977217.1, 241 aa), MEBOL_RS10185 (WP_095977233.1, 256 aa), MEBOL_RS13660 (WP_218920900.1, 260 aa), MEBOL_RS14010 (WP_095977898.1, 250 aa), MEBOL_RS15005 (WP_095978075.1, 256 aa), MEBOL_RS15360 (WP_095978133.1, 244 aa), MEBOL_RS15875 (WP_095978230.1, 260 aa), MEBOL_RS17165 (WP_095978452.1, 284 aa), MEBOL_RS18210 (WP_095978635.1, 248 aa), MEBOL_RS21305 (WP_095979171.1, 253 aa), MEBOL_RS22195 (WP_245918734.1, 264 aa), MEBOL_RS22695 (WP_095979411.1, 292 aa), MEBOL_RS22785 (WP_095979427.1, 263 aa), MEBOL_RS23840 (WP_095979609.1, 247 aa), MEBOL_RS23855 (WP_095979612.1, 1797 aa), MEBOL_RS24080 (WP_095979652.1, 235 aa), MEBOL_RS24855 (WP_095979788.1, 271 aa), MEBOL_RS25005 (WP_095979813.1, 253 aa), MEBOL_RS25025 (WP_095979815.1, 257 aa), MEBOL_RS25365 (WP_095982998.1, 273 aa), MEBOL_RS25370 (WP_095979874.1, 242 aa), MEBOL_RS25615 (WP_095979920.1, 259 aa), MEBOL_RS29170 (WP_095983079.1, 291 aa), MEBOL_RS29810 (WP_218920827.1, 1510 aa), MEBOL_RS29920 (WP_095980633.1, 1835 aa), MEBOL_RS29930 (WP_095980635.1, 1841 aa), MEBOL_RS29935 (WP_095980636.1, 1826 aa), MEBOL_RS30045 (WP_095980657.1, 248 aa), MEBOL_RS37435 (WP_170115671.1, 1846 aa), MEBOL_RS38435 (WP_095982063.1, 3284 aa), MEBOL_RS39485 (WP_095982244.1, 258 aa), MEBOL_RS43825 (WP_095980611.1, 1524 aa)
- FabA, 3-hydroxymyristoyl/3-hydroxydecanoyl-[acyl carrier protein] dehydratase (COG0764; EC 4.2.1.59): MEBOL_RS10125 (WP_245919624.1, 346 aa), MEBOL_RS30260 (WP_095980698.1, 157 aa)
- FabI, Enoyl-[acyl-carrier-protein] reductase (COG0623; EC 1.3.1.9): MEBOL_RS08975 (WP_095977029.1, 278 aa)
- FabB, 3-oxoacyl-[acyl-carrier-protein] synthase (COG0304; EC 2.3.1.41): MEBOL_RS01190 (WP_157774695.1, 831 aa), MEBOL_RS05650 (WP_095976441.1, 360 aa), MEBOL_RS07655 (WP_095976797.1, 520 aa), MEBOL_RS15340 (WP_095978130.1, 423 aa), MEBOL_RS15345 (WP_218920909.1, 410 aa), MEBOL_RS16135 (WP_095978274.1, 418 aa), MEBOL_RS30055 (WP_095980659.1, 418 aa), MEBOL_RS38240 (WP_095982030.1, 399 aa)
- PaaJ, Acetyl-CoA acetyltransferase (COG0183; EC 2.3.1.9): MEBOL_RS07945 (WP_095976846.1, 398 aa), MEBOL_RS27555 (WP_095980242.1, 434 aa), MEBOL_RS28355 (WP_095980374.1, 390 aa), MEBOL_RS36385 (WP_095981706.1, 392 aa)
- FadB, 3-hydroxyacyl-CoA dehydrogenase (COG1250; EC 1.1.1.35): MEBOL_RS27560 (WP_095980243.1, 746 aa), MEBOL_RS28350 (WP_095980373.1, 796 aa), MEBOL_RS36420 (WP_095981713.1, 282 aa)
- CaiD, Enoyl-CoA hydratase/carnithine racemase (COG1024; EC 4.2.1.17;EC 4.2.1.149): MEBOL_RS06315 (WP_095976562.1, 258 aa), MEBOL_RS10695 (WP_095977329.1, 259 aa), MEBOL_RS14395 (WP_095977964.1, 249 aa), MEBOL_RS16200 (WP_095978285.1, 350 aa), MEBOL_RS19460 (WP_095978850.1, 297 aa), MEBOL_RS23440 (WP_095979539.1, 253 aa), MEBOL_RS27560 (WP_095980243.1, 746 aa), MEBOL_RS28350 (WP_095980373.1, 796 aa), MEBOL_RS36415 (WP_095981712.1, 258 aa), MEBOL_RS37295 (WP_095981865.1, 258 aa)
- CaiA, Acyl-CoA dehydrogenase (COG1960; EC 1.3.99.-): MEBOL_RS01225 (WP_095982499.1, 379 aa), MEBOL_RS08100 (WP_095976871.1, 378 aa), MEBOL_RS08525 (WP_095976948.1, 379 aa), MEBOL_RS18305 (WP_095978650.1, 605 aa), MEBOL_RS21465 (WP_095982909.1, 604 aa), MEBOL_RS25010 (WP_095979814.1, 392 aa), MEBOL_RS28005 (WP_095980319.1, 323 aa), MEBOL_RS32285 (WP_095981042.1, 396 aa), MEBOL_RS34320 (WP_095981377.1, 411 aa), MEBOL_RS35160 (WP_095981506.1, 379 aa), MEBOL_RS35330 (WP_179956347.1, 388 aa), MEBOL_RS36065 (WP_095983216.1, 389 aa), MEBOL_RS36240 (WP_095981682.1, 381 aa), MEBOL_RS36400 (WP_095981709.1, 381 aa), MEBOL_RS36410 (WP_095981711.1, 380 aa), MEBOL_RS38045 (WP_095981995.1, 361 aa), MEBOL_RS38300 (WP_095982040.1, 554 aa), MEBOL_RS40525 (WP_095982418.1, 612 aa)
- AcpP, Acyl carrier protein (COG0236): MEBOL_RS01280 (WP_170115424.1, 3008 aa), MEBOL_RS01285 (WP_170115425.1, 2557 aa), MEBOL_RS08480 (WP_095976940.1, 84 aa), MEBOL_RS08485 (WP_095976941.1, 1843 aa), MEBOL_RS08495 (WP_095976942.1, 1414 aa), MEBOL_RS08500 (WP_095976943.1, 1831 aa), MEBOL_RS08505 (WP_095976944.1, 1849 aa), MEBOL_RS08510 (WP_095976945.1, 2978 aa), MEBOL_RS08515 (WP_179956399.1, 1428 aa), MEBOL_RS10215 (WP_095977238.1, 90 aa), MEBOL_RS12070 (WP_095977569.1, 114 aa), MEBOL_RS12095 (WP_095977574.1, 93 aa), MEBOL_RS23865 (WP_095979614.1, 1966 aa), MEBOL_RS25640 (WP_095979925.1, 1469 aa), MEBOL_RS29810 (WP_218920827.1, 1510 aa), MEBOL_RS29830 (WP_245920178.1, 4380 aa), MEBOL_RS29935 (WP_095980636.1, 1826 aa), MEBOL_RS30050 (WP_095980658.1, 80 aa), MEBOL_RS32825 (WP_095981136.1, 83 aa), MEBOL_RS35340 (WP_095981533.1, 81 aa), MEBOL_RS38430 (WP_095982062.1, 1912 aa), MEBOL_RS38435 (WP_095982063.1, 3284 aa), MEBOL_RS39355 (WP_095982226.1, 4648 aa), MEBOL_RS43825 (WP_095980611.1, 1524 aa)
